Riboflavin metabolism - Burkholderia sola
KEGG pathway bsoa00740
Organism: Burkholderia sola (Prokaryotes > Bacteria > Betaproteobacteria > Burkholderia)
Genes are placed on KEGG's reference pathway by orthology. The organism may not use every step.
Only part of this genome's gene assignments is listed here.
Class: Metabolism > Metabolism of cofactors and vitamins

## Reactions
GTP => 2,5-Diamino-6-(5-phospho-D-ribosylamino)pyrimidin-4(3H)-one. GTP + 4 H2O <=> Formate + 2,5-Diamino-6-(5-phospho-D-ribosylamino)pyrimidin-4(3H)-one + 2 Orthophosphate (R00425, EC 3.5.4.25). Catalysed by 3,4-dihydroxy 2-butanone 4-phosphate synthase / GTP cyclohydrolase II: ribBA (ACVQKU_04535).
D-Ribulose 5-phosphate => L-3,4-Dihydroxybutan-2-one 4-phosphate. D-Ribulose 5-phosphate <=> L-3,4-Dihydroxybutan-2-one 4-phosphate + Formate (R07281, EC 4.1.99.12). Catalysed by 3,4-dihydroxy 2-butanone 4-phosphate synthase / GTP cyclohydrolase II: ribBA.
5-Amino-6-(1-D-ribitylamino)uracil + L-3,4-Dihydroxybutan-2-one 4-phosphate => 6,7-Dimethyl-8-(D-ribityl)lumazine. 5-Amino-6-(1-D-ribitylamino)uracil + L-3,4-Dihydroxybutan-2-one 4-phosphate <=> 6,7-Dimethyl-8-(D-ribityl)lumazine + 2 H2O + Orthophosphate (R04457, EC 2.5.1.78). Catalysed by 6,7-dimethyl-8-ribityllumazine synthase: ribH (ACVQKU_04530).
FMN => Reduced FMN. Reduced FMN + NAD+ <=> FMN + NADH + H+ (R05705, EC 1.5.1.36). Catalysed by flavin reductase (NADH): hpaC (ACVQKU_16845).
Reduced FMN => Dimethylbenzimidazole. Reduced FMN + Oxygen <=> Dimethylbenzimidazole + D-Erythrose 4-phosphate + H2O (R09083, EC 1.13.11.79). Catalysed by 5,6-dimethylbenzimidazole synthase: bluB (ACVQKU_03950).
Riboflavin => Reduced riboflavin. Reduced riboflavin + NAD+ <=> Riboflavin + NADH + H+ (R09750, EC 1.5.1.36). Catalysed by flavin reductase (NADH): hpaC.
FAD => FADH2. FADH2 + NAD+ <=> FAD + NADH + H+ (R09748, EC 1.5.1.36). Catalysed by flavin reductase (NADH): hpaC.
